Benzoate degradation - Pseudomonas knackmussii
KEGG pathway pkc00362
Organism: Pseudomonas knackmussii (Prokaryotes > Bacteria > other Gammaproteobacteria > Pseudomonas)
Derived from the reference map by orthology, which does not show that the pathway is active here.
Class: Metabolism > Xenobiotics biodegradation and metabolism

## Catechol ortho-cleavage, catechol => 3-oxoadipate (module M00568, complete in this genome)
(1) Catechol => cis,cis-Muconate. Catechol + Oxygen <=> cis,cis-Muconate (R00817, EC 1.13.11.1). Catalysed by catechol 1,2-dioxygenase: cata3 (PKB_2107), cata1 (PKB_1739).
(2) cis,cis-Muconate <=> (S)-5-Oxo-2,5-dihydrofuran-2-acetate (R06989, EC 5.5.1.1). Catalysed by muconate cycloisomerase: catB (PKB_2105).
(3) (S)-5-Oxo-2,5-dihydrofuran-2-acetate <=> 2-Oxo-2,3-dihydrofuran-5-acetate (R06990, EC 5.3.3.4). Catalysed by muconolactone D-isomerase: PKB_2106, PKB_4396.
(4) 2-Oxo-2,3-dihydrofuran-5-acetate => 3-Oxoadipate. 2-Oxo-2,3-dihydrofuran-5-acetate + H2O <=> 3-Oxoadipate (R02991, EC 3.1.1.24). Catalysed by 3-oxoadipate enol-lactonase: catD (PKB_2949), PKB_4387, PKB_4072.

## Benzene degradation, benzene => catechol (module M00548, complete in this genome)
(1) Benzene => Phenol. Benzene + Oxygen + NADH + H+ <=> Phenol + NAD+ + H2O (R10042, EC 1.14.13.244). Catalysed by phenol/toluene 2-monooxygenase (NADH) P3/A3: dmpN (PKB_1744); phenol/toluene 2-monooxygenase (NADH) P1/A1: dmpL (PKB_1742); phenol/toluene 2-monooxygenase (NADH) P2/A2: PKB_1743; phenol/toluene 2-monooxygenase (NADH) P4/A4: PKB_1745; phenol/toluene 2-monooxygenase (NADH) P5/A5: dmpP (PKB_1746); phenol/toluene 2-monooxygenase (NADH) P0/A0: PKB_1741.
(2) Phenol => Catechol. Phenol + Oxygen + NADH + H+ <=> Catechol + NAD+ + H2O (R10043, EC 1.14.13.244). Catalysed by phenol/toluene 2-monooxygenase (NADH) P3/A3: dmpN; phenol/toluene 2-monooxygenase (NADH) P1/A1: dmpL; phenol/toluene 2-monooxygenase (NADH) P2/A2: PKB_1743; phenol/toluene 2-monooxygenase (NADH) P4/A4: PKB_1745; phenol/toluene 2-monooxygenase (NADH) P5/A5: dmpP; phenol/toluene 2-monooxygenase (NADH) P0/A0: PKB_1741.

## Further reactions
Cyclohexane-1-carboxylate => trans-4-Hydroxycyclohexanecarboxylate. Cyclohexane-1-carboxylate + 2 Reduced ferredoxin + Oxygen + 2 H+ <=> trans-4-Hydroxycyclohexanecarboxylate + 2 Oxidized ferredoxin + H2O (R13327, EC 1.14.15.40). Catalysed by ferredoxin, 2Fe-2S: fdx (PKB_1043).
2-Hydroxy-2,4-pentadienoate => 4-Hydroxy-2-oxopentanoate. 2-Hydroxy-2,4-pentadienoate + H2O <=> 4-Hydroxy-2-oxopentanoate (R02601, EC 4.2.1.80). Catalysed by 2-keto-4-pentenoate hydratase: mhpd3 (PKB_3607), mhpd1 (PKB_3259); 2-oxopent-4-enoate/cis-2-oxohex-4-enoate hydratase: xylJ (PKB_4239).
4-Hydroxy-2-oxopentanoate => Acetaldehyde + Pyruvate. Acetaldehyde + Pyruvate <=> 4-Hydroxy-2-oxopentanoate (R00750, EC 4.1.3.39). Catalysed by 4-hydroxy 2-oxovalerate aldolase: PKB_1193, amng1 (PKB_3256), amng3 (PKB_3604); 4-hydroxy-2-oxovalerate/4-hydroxy-2-oxohexanoate aldolase: nahM (PKB_4237).
Acetaldehyde <=> Acetyl-CoA. Acetaldehyde + CoA + NAD+ <=> Acetyl-CoA + NADH + H+ (R00228, EC 1.2.1.10). Catalysed by acetaldehyde dehydrogenase: amnh3 (PKB_3605), amnh1 (PKB_3257); acetaldehyde/propanal dehydrogenase: nahO (PKB_4238).
2-Hydroxymuconate semialdehyde => 2-Hydroxymuconate. 2-Hydroxymuconate semialdehyde + NAD+ + H2O <=> 2-Hydroxymuconate + NADH + H+ (R02762, EC 1.2.1.85). Catalysed by aminomuconate-semialdehyde/2-hydroxymuconate-6-semialdehyde dehydrogenase: amnc3 (PKB_3609), amnc1 (PKB_3261).
2-Hydroxymuconate <=> gamma-Oxalocrotonate (R03966, EC 5.3.2.6). Catalysed by 4-oxalocrotonate tautomerase: PKB_1314, PKB_2831.
gamma-Oxalocrotonate => 2-Hydroxy-2,4-pentadienoate. gamma-Oxalocrotonate <=> 2-Hydroxy-2,4-pentadienoate + CO2 (R02602, EC 4.1.1.77). Catalysed by 2-oxo-3-hexenedioate decarboxylase: amne3 (PKB_3606), amne1 (PKB_3258).
Benzene-1,2,4-triol => 3-Hydroxy-cis,cis-muconate. Benzene-1,2,4-triol + Oxygen <=> 3-Hydroxy-cis,cis-muconate (R04061, EC 1.13.11.37). Catalysed by hydroxyquinol 1,2-dioxygenase: chqB (PKB_3292).
2-Maleylacetate => 3-Oxoadipate. 3-Oxoadipate + NAD+ <=> 2-Maleylacetate + NADH + H+ (R02988, EC 1.3.1.32). Catalysed by maleylacetate reductase: clce3 (PKB_3626), clce1 (PKB_3277), tftE (PKB_3293).
3-Oxoadipate => 3-Oxoadipyl-CoA. Succinyl-CoA + 3-Oxoadipate <=> Succinate + 3-Oxoadipyl-CoA (R02990, EC 2.8.3.6). Catalysed by 3-oxoadipate CoA-transferase, alpha subunit: pcaI (PKB_4392); 3-oxoadipate CoA-transferase, beta subunit: pcaJ (PKB_4393).
3-Oxoadipyl-CoA => Succinyl-CoA + Acetyl-CoA. Succinyl-CoA + Acetyl-CoA <=> CoA + 3-Oxoadipyl-CoA (R00829, EC 2.3.1.16, 2.3.1.174). Catalysed by acetyl-CoA acyltransferase: fada5 (PKB_3786), fada7 (PKB_3986), fada3 (PKB_3161), fada9 (PKB_4245), paaj3 (PKB_4258); 3-oxoadipyl-CoA thiolase: pcaF (PKB_2950), paaj1 (PKB_2690).
2-Maleylacetate => 3-Oxoadipate. 3-Oxoadipate + NADP+ <=> 2-Maleylacetate + NADPH + H+ (R02989, EC 1.3.1.32). Catalysed by maleylacetate reductase: clce3, clce1, tftE.
3,4-Dihydroxybenzoate => 3-Carboxy-cis,cis-muconate. 3,4-Dihydroxybenzoate + Oxygen <=> 3-Carboxy-cis,cis-muconate (R01631, EC 1.13.11.3). Catalysed by protocatechuate 3,4-dioxygenase, alpha subunit: pcaG (PKB_2366); protocatechuate 3,4-dioxygenase, beta subunit: pcaH (PKB_2367).
3-Carboxy-cis,cis-muconate => 2-Carboxy-2,5-dihydro-5-oxofuran-2-acetate. 2-Carboxy-2,5-dihydro-5-oxofuran-2-acetate <=> 3-Carboxy-cis,cis-muconate (R03307, EC 5.5.1.2). Catalysed by 3-carboxy-cis,cis-muconate cycloisomerase: pcaB (PKB_2365).
2-Carboxy-2,5-dihydro-5-oxofuran-2-acetate <=> 2-Oxo-2,3-dihydrofuran-5-acetate. 2-Carboxy-2,5-dihydro-5-oxofuran-2-acetate <=> 2-Oxo-2,3-dihydrofuran-5-acetate + CO2 (R03470, EC 4.1.1.44). Catalysed by 4-carboxymuconolactone decarboxylase: pcaC (PKB_4270), PKB_0285, PKB_4591, PKB_2364, PKB_4637.
4-Hydroxybenzoate <=> 3,4-Dihydroxybenzoate. 4-Hydroxybenzoate + Oxygen + NADPH + H+ <=> 3,4-Dihydroxybenzoate + NADP+ + H2O (R01298, EC 1.14.13.2). Catalysed by p-hydroxybenzoate 3-monooxygenase: pobA (PKB_2370).
4-Hydroxybenzoyl-CoA => 4-Hydroxybenzoate. 4-Hydroxybenzoyl-CoA + H2O <=> 4-Hydroxybenzoate + CoA (R01301, EC 3.1.2.23). Catalysed by 4-hydroxybenzoyl-CoA thioesterase: PKB_1388.
3-Hydroxypimeloyl-CoA => 3-Oxopimeloyl-CoA. 3-Hydroxypimeloyl-CoA + NAD+ <=> 3-Oxopimeloyl-CoA + NADH + H+ (R05305, EC 1.1.1.35). Catalysed by 3-hydroxyacyl-CoA dehydrogenase / enoyl-CoA hydratase / 3-hydroxybutyryl-CoA epimerase: PKB_1920; 3-hydroxyacyl-CoA dehydrogenase / enoyl-CoA hydratase / 3-hydroxybutyryl-CoA epimerase / enoyl-CoA isomerase: fadB (PKB_3787); 3-hydroxyacyl-CoA dehydrogenase: ehhadh1 (PKB_0049).
3-Oxopimeloyl-CoA => Glutaryl-CoA. 3-Oxopimeloyl-CoA + CoA <=> Glutaryl-CoA + Acetyl-CoA (R05586, EC 2.3.1.16). Catalysed by acetyl-CoA acyltransferase: fada5, fada7, fada3, fada9, paaj3.
Glutaryl-CoA => Crotonoyl-CoA. Glutaryl-CoA + Electron-transferring flavoprotein <=> Crotonoyl-CoA + Reduced electron-transferring flavoprotein + CO2 (R02488, EC 1.3.8.6). Catalysed by glutaryl-CoA dehydrogenase: gcdh (PKB_5372).
Crotonoyl-CoA => (S)-3-Hydroxybutanoyl-CoA. (S)-3-Hydroxybutanoyl-CoA <=> Crotonoyl-CoA + H2O (R03026, EC 4.2.1.17). Catalysed by enoyl-CoA hydratase: paaF (PKB_2694); 3-hydroxyacyl-CoA dehydrogenase / enoyl-CoA hydratase / 3-hydroxybutyryl-CoA epimerase: PKB_1920; 3-hydroxyacyl-CoA dehydrogenase / enoyl-CoA hydratase / 3-hydroxybutyryl-CoA epimerase / enoyl-CoA isomerase: fadB.
(S)-3-Hydroxybutanoyl-CoA => Acetoacetyl-CoA. (S)-3-Hydroxybutanoyl-CoA + NADP+ <=> Acetoacetyl-CoA + NADPH + H+ (R01976, EC 1.1.1.157). Catalysed by 3-hydroxybutyryl-CoA dehydrogenase: paaH (PKB_2692), paac1 (PKB_0044), hbd (PKB_2721).
Acetoacetyl-CoA => Acetyl-CoA. 2 Acetyl-CoA <=> CoA + Acetoacetyl-CoA (R00238, EC 2.3.1.16, 2.3.1.9). Catalysed by acetyl-CoA C-acetyltransferase: fada9, paaj3, fada1 (PKB_1919), PKB_3133, atob3 (PKB_4955), atob1 (PKB_2842), fadI (PKB_5110), catF (PKB_4386), thlA (PKB_4656); acetyl-CoA acyltransferase: fada5, fada7, fada3, fada9, paaj3.
Benzoate => (1R,6S)-1,6-Dihydroxycyclohexa-2,4-diene-1-carboxylate. Benzoate + NADH + H+ + Oxygen <=> (1R,6S)-1,6-Dihydroxycyclohexa-2,4-diene-1-carboxylate + NAD+ (R05621, EC 1.14.12.10). Catalysed by benzoate/toluate 1,2-dioxygenase subunit alpha: xylX (PKB_2100); benzoate/toluate 1,2-dioxygenase subunit beta: xylY (PKB_2101); benzoate/toluate 1,2-dioxygenase reductase component: xylZ (PKB_2102).
(1R,6S)-1,6-Dihydroxycyclohexa-2,4-diene-1-carboxylate => Catechol. (1R,6S)-1,6-Dihydroxycyclohexa-2,4-diene-1-carboxylate + NAD+ <=> Catechol + NADH + CO2 + H+ (R00813, EC 1.3.1.25). Catalysed by dihydroxycyclohexadiene carboxylate dehydrogenase: xylL (PKB_2103).
Benzoate => (1R,6S)-1,6-Dihydroxycyclohexa-2,4-diene-1-carboxylate. Benzoate + NADPH + H+ + Oxygen <=> (1R,6S)-1,6-Dihydroxycyclohexa-2,4-diene-1-carboxylate + NADP+ (R05622, EC 1.14.12.10). Catalysed by benzoate/toluate 1,2-dioxygenase subunit alpha: xylX; benzoate/toluate 1,2-dioxygenase subunit beta: xylY; benzoate/toluate 1,2-dioxygenase reductase component: xylZ.

## Compounds on the reference map, across all species
Pyruvate; Acetyl-CoA; Oxaloacetate; Acetaldehyde; Catechol; Succinyl-CoA; Phenol; 4-Hydroxybenzoate; Benzoate; 2,3-Dihydroxybenzoate; 3,4-Dihydroxybenzoate; Acetoacetyl-CoA; Benzoyl-CoA; Glutaryl-CoA; Hydroquinone; 3-Hydroxybenzoate; 2-Hydroxy-2,4-pentadienoate; 2,5-Dihydroxybenzoate; 2-Hydroxymuconate semialdehyde; 3-Oxoadipate; Crotonoyl-CoA; Pimeloyl-CoA; (S)-3-Hydroxybutanoyl-CoA; 3-Carboxy-cis,cis-muconate; 2-Carboxy-2,5-dihydro-5-oxofuran-2-acetate; Benzene; Resorcinol; 2-Maleylacetate; 3-Oxoadipyl-CoA; Glutaconyl-1-CoA; cis,cis-Muconate; 2-Hydroxymuconate; 4-Methoxybenzoate; Benzene-1,2,4-triol; 4-Hydroxybenzoyl-CoA; gamma-Oxalocrotonate; 2-Oxo-2,3-dihydrofuran-5-acetate; 4-Hydroxy-2-oxopentanoate; 2-Pyrone-4,6-dicarboxylate; 3-Hydroxy-cis,cis-muconate; 4-Oxocyclohexanecarboxylate; cis-1,2-Dihydrobenzene-1,2-diol; 4-Carboxy-4-hydroxy-2-oxoadipate; (1E,3E)-4-Hydroxybuta-1,3-diene-1,2,4-tricarboxylate; trans-4-Hydroxycyclohexanecarboxylate; (1E)-4-Oxobut-1-ene-1,2,4-tricarboxylate; 3-Carboxy-2-hydroxymuconate semialdehyde; 4-Carboxy-2-hydroxymuconate semialdehyde; 3-Carboxy-2,5-dihydro-5-oxofuran-2-acetate; 2-Hydroxy-2-hydropyrone-4,6-dicarboxylate; Parapyruvate; 4-Methylene-2-oxoglutarate; (1R,6S)-1,6-Dihydroxycyclohexa-2,4-diene-1-carboxylate; Cyclohexa-1,5-diene-1-carbonyl-CoA; 2-Aminobenzenesulfonate; 3-Sulfocatechol; 3-Hydroxypimeloyl-CoA; 3-Oxopimeloyl-CoA; 6-Carboxyhex-2-enoyl-CoA; 6-Hydroxycyclohex-1-ene-1-carbonyl-CoA; Cyclohexa-2,5-diene-1-carbonyl-CoA; Cyclohexa-1,4-diene-1-carbonyl-CoA; Cyclohex-1-ene-1-carbonyl-CoA; 2-Hydroxycyclohexane-1-carbonyl-CoA; 2-Oxocyclohexane-1-carbonyl-CoA; 6-Oxocyclohex-1-ene-1-carbonyl-CoA; Cyclohexane-1-carboxylate; Cyclohexane-1-carbonyl-CoA; 5-Carboxy-2-pentenoyl-CoA; (S)-5-Oxo-2,5-dihydrofuran-2-acetate; 3,4-Didehydroadipyl-CoA; 3,4-Didehydroadipyl-CoA semialdehyde; 2,3-Epoxy-2,3-dihydrobenzoyl-CoA; 2,6-Dihydroxybenzoate; cis-4-Hydroxycyclohexane-1-carboxylate; 4-Oxocyclohex-2-ene-1-carboxylate; 4-Oxocyclohex-2,5-dienecarboxylate

## Modules complete in this genome
Benzene degradation, benzene => catechol (M00548)
Benzoate degradation, benzoate => catechol / methylbenzoate => methylcatechol (M00551)
Catechol ortho-cleavage, catechol => 3-oxoadipate (M00568)

## Related pathways
Glycolysis / Gluconeogenesis; Citrate cycle (TCA cycle); Tyrosine metabolism; Phenylalanine metabolism; Chlorocyclohexane and chlorobenzene degradation; Aminobenzoate degradation; Folate biosynthesis
